Lipoprotein biosynthesis (diacylglyceryl transfer) in Brevundimonas vancanneytii

Class: Protein modification. Proteins placed by automatic annotation (unreviewed entries).

Member: phosphatidylglycerol--prolipoprotein diacylglyceryl transferase (EC 2.5.1.145). Genes: lgt (NCTC9239_02416, A0A4P1KD76)
  L-cysteinyl-[prolipoprotein] + a 1,2-diacyl-sn-glycero-3-phospho-(1'-sn-glycerol) = an S-1,2-diacyl-sn-glyceryl-L-cysteinyl-[prolipoprotein] + sn-glycerol 1-phosphate + H(+) [RHEA:56712]
